MapMan bin: Multi-process regulation > phosphatidylinositol and inositol phosphate system > degradation > phosphatidylinositol phospholipase C (PI-PLC)
Species: Acer truncatum
Database: MapMan bin assignment (PLAZA 5.0)
Identifier: 27.5.2.8
Parent bin: Multi-process regulation > phosphatidylinositol and inositol phosphate system > degradation

Genes assigned to this bin (7):
Atru.chr12.32, Atru.chr12.33_Atru.chr12.34, Atru.chr3.4206, Atru.chr3.4208, Atru.chr3.4210, Atru.chr3.4211, Atru.chr3.4212
